Methane metabolism - Brevibacillus gelatini
KEGG pathway bgel00680
Organism: Brevibacillus gelatini (Prokaryotes > Bacteria > Bacilli > Brevibacillus)
The steps and any description are KEGG's general ones. This genome's genes are matched to them by orthology.
Only part of this genome's gene assignments is listed here.
Class: Metabolism > Energy metabolism

Methane is metabolized principally by methanotrophs and methanogens in the global carbon cycle. Methanotrophs consume methane as the only source of carbon, while methanogens produce methane as a metabolic byproduct. Methylotrophs, which are microorganisms that can obtain energy for growth by oxidizing one-carbon compounds, such as methanol and methane, are situated between methanotrophs and methanogens. Methanogens can obtain energy for growth by converting a limited number of substrates to methane under anaerobic conditions. Three types of methanogenic pathways are known: CO2 to methane, methanol to methane, and acetate to methane. Methanogens use 2-mercaptoethanesulfonate (CoM; coenzyme M) as the terminal methyl carrier in methanogenesis and have four enzymes for CoM biosynthesis. Coenzyme B-Coenzyme M heterodisulfide reductase (Hdr), requiring for the final reaction steps of methanogenic pathway, is divided into two types: cytoplasmic HdrABC in most methanogens and membrane-bound HdrED in Methanosarcina species. In methanotrophs and methyltrophs methane is oxidized to form formaldehyde, which is at the diverging point for further oxidation to CO2 for energy source and assimilation for biosynthesis. There are three pathways that convert formaldehyde to C2 or C3 compounds: serine pathway, ribulose monophosphate pathway, and xylulose monophosphate pathway. The first two pathways are found in prokaryotes and the third is found in yeast. As a special case of methylotrophs, various amines can be used as carbon sources in trimethylamine metabolism.

Formaldehyde assimilation, ribulose monophosphate pathway (module M00345, partly present):
1) D-Ribulose 5-phosphate + Formaldehyde => D-arabino-Hex-3-ulose 6-phosphate. Reaction R05338.
2) D-arabino-Hex-3-ulose 6-phosphate => D-Fructose 6-phosphate. Reaction R05339.
3) D-Fructose 6-phosphate => D-Fructose 1,6-bisphosphate. ATP + D-Fructose 6-phosphate <=> ADP + D-Fructose 1,6-bisphosphate (R00756, EC 2.7.1.11). Catalysed by 6-phosphofructokinase 1: pfkA (AAFJ72_05770).
4) D-Fructose 1,6-bisphosphate <=> D-Glyceraldehyde 3-phosphate. D-Fructose 1,6-bisphosphate <=> Glycerone phosphate + D-Glyceraldehyde 3-phosphate (R01068, EC 4.1.2.13). Catalysed by fructose-bisphosphate aldolase, class II: fba (AAFJ72_20035).

Further reactions:
* Glycine => L-Serine. 5,10-Methylenetetrahydrofolate + Glycine + H2O <=> Tetrahydrofolate + L-Serine (R00945, EC 2.1.2.1). Catalysed by glycine hydroxymethyltransferase: glyA (AAFJ72_19935).
* 2-Phospho-D-glycerate <=> Phosphoenolpyruvate. 2-Phospho-D-glycerate <=> Phosphoenolpyruvate + H2O (R00658, EC 4.2.1.11). Catalysed by enolase 1/2/3: eno (AAFJ72_19110).
* Oxaloacetate => (S)-Malate. (S)-Malate + NAD+ <=> Oxaloacetate + NADH + H+ (R00342, EC 1.1.1.37). Catalysed by malate dehydrogenase: mdh (AAFJ72_05815), mdh (AAFJ72_20410).
* (2R)-O-Phospho-3-sulfolactate => (2R)-3-Sulfolactate. (2R)-O-Phospho-3-sulfolactate + H2O <=> (2R)-3-Sulfolactate + Orthophosphate (R05789, EC 3.1.3.71). Catalysed by 2-phosphosulfolactate phosphatase: AAFJ72_09350.
* (2R)-3-Sulfolactate => 3-Sulfopyruvate. (2R)-3-Sulfolactate + NAD+ <=> 3-Sulfopyruvate + NADH + H+ (R07136, EC 1.1.1.37). Catalysed by malate dehydrogenase: mdh.
* D-Fructose 1,6-bisphosphate => D-Fructose 6-phosphate. D-Fructose 1,6-bisphosphate + H2O <=> D-Fructose 6-phosphate + Orthophosphate (R00762, EC 3.1.3.11). Catalysed by fructose-1,6-bisphosphatase II: glpX (AAFJ72_17555), glpX (AAFJ72_20020).
* 3-Phospho-D-glycerate => 3-Phosphonooxypyruvate. 3-Phospho-D-glycerate + NAD+ <=> 3-Phosphonooxypyruvate + NADH + H+ (R01513, EC 1.1.1.95). Catalysed by D-3-phosphoglycerate dehydrogenase / 2-oxoglutarate reductase: serA (AAFJ72_09840).
* L-Serine => 5,10-Methylenetetrahydromethanopterin. L-Serine + 5,6,7,8-Tetrahydromethanopterin <=> 5,10-Methylenetetrahydromethanopterin + Glycine + H2O (R09099, EC 2.1.2.1). Catalysed by glycine hydroxymethyltransferase: glyA.
* 2-Phospho-D-glycerate <=> 3-Phospho-D-glycerate (R01518, EC 5.4.2.12). Catalysed by 2,3-bisphosphoglycerate-independent phosphoglycerate mutase: gpmI (AAFJ72_19115).
